Pentose phosphate pathway in Mycobacterium holsaticum M7
Subsystem of EMBL GEMs Mycobacterium holsaticum M7, a genome-scale metabolic model of Mycobacterium holsaticum M7. It holds 9 reactions and 13 genes.
The model file names no subsystems; reactions are grouped by the subsystem or pathway that their identifiers have in BiGG, VMH, KEGG or MetaCyc, so a group may be only a fragment of its pathway.

1. Sedoheptulose 1,7-bisphosphate D-glyceraldehyde-3-phosphate-lyase, EC 4.1.2.13
   Sedoheptulose 1,7-bisphosphate <-> Dihydroxyacetone phosphate + D-Erythrose 4-phosphate  (cytosol)
   Genes: WP_069407008.1

2. Transaldolase, EC 2.2.1.2
   Glyceraldehyde 3-phosphate + Sedoheptulose 7-phosphate <-> D-Erythrose 4-phosphate + D-Fructose 6-phosphate  (cytosol)
   Genes: WP_069407898.1

3. Transketolase, EC 2.2.1.1
   D-Erythrose 4-phosphate + D-Xylulose 5-phosphate <-> D-Fructose 6-phosphate + Glyceraldehyde 3-phosphate  (cytosol)
   Genes: WP_069407308.1 or WP_069407899.1

4. Transketolase, EC 2.2.1.1
   Alpha-D-Ribose 5-phosphate + D-Xylulose 5-phosphate <-> Glyceraldehyde 3-phosphate + Sedoheptulose 7-phosphate  (cytosol)
   Genes: WP_069407308.1 or WP_069407899.1

5. Glucose 6-phosphate dehydrogenase, EC 1.1.1.49
   D-Glucose 6-phosphate + NADP+ <-> 6-phospho-D-glucono-1,5-lactone + H+ + NADPH  (cytosol)
   Genes: WP_069404389.1 or WP_069407897.1

6. 6-phosphogluconolactonase, EC 3.1.1.31
   6-phospho-D-glucono-1,5-lactone + H2O -> 6-Phospho-D-gluconate + H+  (cytosol)
   Genes: WP_069407896.1

7. Phosphogluconate dehydrogenase, EC 1.1.1.44
   6-Phospho-D-gluconate + NADP+ -> CO2 + NADPH + D-Ribulose 5-phosphate  (cytosol)
   Genes: WP_069404388.1 or WP_069404636.1 or WP_069406962.1

8. Ribulose 5-phosphate 3-epimerase, EC 5.1.3.1
   D-Ribulose 5-phosphate <-> D-Xylulose 5-phosphate  (cytosol)
   Genes: WP_069407354.1 or WP_084223643.1

9. Ribose-5-phosphate isomerase, EC 5.3.1.6
   Alpha-D-Ribose 5-phosphate <-> D-Ribulose 5-phosphate  (cytosol)
   Genes: WP_069403895.1

Genes: WP_069407008.1, WP_069404389.1, WP_069407897.1, WP_069404388.1, WP_069404636.1, WP_069406962.1, WP_069407896.1, WP_069407354.1, WP_084223643.1, WP_069403895.1, WP_069407898.1, WP_069407308.1, WP_069407899.1